Organism: Streptantibioticus cattleyicolor NRRL 8057 DSM 46488, genome GCF_000237305.1 (Actinomycetota); 12 of 12 orthologous groups of one pathway present.

- ArgA, N-acetylglutamate synthase (COG1246; EC 2.3.1.1): SCAT_RS01745 (WP_014150825.1, 151 aa), SCAT_RS05020 (WP_014151516.1, 143 aa), SCAT_RS20410 (WP_078590707.1, 175 aa), SCAT_RS30540 (WP_014145435.1, 176 aa), SCAT_RS31610 (WP_014145660.1, 172 aa)
  L-glutamate + acetyl-CoA = N-acetyl-L-glutamate + CoA + H(+)
- ArgJ, Glutamate N-acetyltransferase (ornithine transacetylase) (COG1364; EC 2.3.1.1;EC 2.3.1.35): SCAT_RS31920 (WP_014145725.1, 384 aa), SCAT_RS32980 (WP_014145949.1, 384 aa)
  L-glutamate + acetyl-CoA = N-acetyl-L-glutamate + CoA + H(+); N(2)-acetyl-L-ornithine + L-glutamate = N-acetyl-L-glutamate + L-ornithine
- ArgB, N-acetylglutamate kinase (COG0548; EC 2.7.2.8): SCAT_RS32985 (WP_014145950.1, 300 aa)
  N-acetyl-L-glutamate + ATP = N-acetyl-L-glutamyl 5-phosphate + ADP
- ArgC, N-acetyl-gamma-glutamylphosphate reductase (COG0002; EC 1.2.1.38): SCAT_RS32975 (WP_014145948.1, 342 aa)
  N-acetyl-L-glutamate 5-semialdehyde + phosphate + NADP(+) = N-acetyl-L-glutamyl 5-phosphate + NADPH + H(+)
- ArgD, Acetylornithine aminotransferase (COG0160; EC 2.6.1.11): SCAT_RS13075 (WP_014141823.1, 422 aa), SCAT_RS23850 (WP_014144064.1, 457 aa), SCAT_RS29335 (WP_014145184.1, 449 aa), SCAT_RS29775 (WP_014145274.1, 479 aa), SCAT_RS31050 (WP_014628547.1, 442 aa), SCAT_RS35085 (WP_014146386.1, 455 aa)
  N(2)-acetyl-L-ornithine + 2-oxoglutarate = N-acetyl-L-glutamate 5-semialdehyde + L-glutamate
- ArgD, Acetylornithine aminotransferase (COG4992; EC 2.6.1.11;EC 2.6.1.17): SCAT_RS25895 (WP_014144469.1, 404 aa), SCAT_RS31570 (WP_014145652.1, 468 aa), SCAT_RS32990 (WP_014145951.1, 397 aa), SCAT_RS34640 (WP_014146292.1, 429 aa)
  N(2)-acetyl-L-ornithine + 2-oxoglutarate = N-acetyl-L-glutamate 5-semialdehyde + L-glutamate; N-succinyl-(2S,6S)-2,6-diaminopimelate + 2-oxoglutarate = (S)-2-succinylamino-6-oxoheptanedioate + L-glutamate
- ArgE, Acetylornithine deacetylase (COG0624; EC 3.5.1.16): SCAT_RS11815 (WP_014141568.1, 459 aa), SCAT_RS17900 (WP_173405703.1, 399 aa), SCAT_RS27035 (WP_014144709.1, 355 aa), SCAT_RS27280 (WP_014144761.1, 465 aa), SCAT_RS31180 (WP_014145573.1, 476 aa), SCAT_RS32370 (WP_014145824.1, 441 aa), SCAT_RS35125 (WP_014146394.1, 383 aa)
  N(2)-acetyl-L-ornithine + H2O = L-ornithine + acetate
- CarA, Carbamoylphosphate synthase small subunit (COG0505; EC 6.3.5.5): SCAT_RS33475 (WP_014146042.1, 382 aa)
  hydrogencarbonate + L-glutamine + 2 ATP + H2O = carbamoyl phosphate + L-glutamate + 2 ADP + phosphate + 2 H(+)
- CarB, Carbamoylphosphate synthase large subunit (COG0458; EC 6.3.5.5): SCAT_RS33480 (WP_014146043.1, 1103 aa)
  hydrogencarbonate + L-glutamine + 2 ATP + H2O = carbamoyl phosphate + L-glutamate + 2 ADP + phosphate + 2 H(+)
- ArgF, Ornithine carbamoyltransferase (COG0078; EC 2.1.3.3): SCAT_RS30225 (WP_014145371.1, 332 aa)
  carbamoyl phosphate + L-ornithine = L-citrulline + phosphate + H(+)
- ArgG, Argininosuccinate synthase (COG0137; EC 6.3.4.5): SCAT_RS01730 (WP_014150822.1, 480 aa)
  L-citrulline + L-aspartate + ATP = 2-(N(omega)-L-arginino)succinate + AMP + diphosphate + H(+)
- ArgH, Argininosuccinate lyase (COG0165; EC 4.3.2.1): SCAT_RS33030 (WP_014145959.1, 474 aa)
  2-(N(omega)-L-arginino)succinate = fumarate + L-arginine

Pathway or system: Arginine biosynthesis.
